L-arginine biosynthesis in Arthrobacter cupressi

Class: Amino-acid biosynthesis. Proteins placed by automatic annotation (unreviewed entries).

Sub-pathway: N(2)-acetyl-L-ornithine from L-glutamate
Step 1 of 4: amino-acid N-acetyltransferase (EC 2.3.1.1); glutamate N-acetyltransferase (EC 2.3.1.35). Genes: argJ (SAMN05216555_108166, A0A1G8S5Q5)
  L-glutamate + acetyl-CoA = N-acetyl-L-glutamate + CoA + H(+) [RHEA:24292]
  N(2)-acetyl-L-ornithine + L-glutamate = N-acetyl-L-glutamate + L-ornithine [RHEA:15349]
Step 2 of 4: acetylglutamate kinase (EC 2.7.2.8). Genes: argB (SAMN05216555_108167, A0A1G8S5R7)
  N-acetyl-L-glutamate + ATP = N-acetyl-L-glutamyl 5-phosphate + ADP [RHEA:14629]
Step 3 of 4: N-acetyl-gamma-glutamyl-phosphate reductase (EC 1.2.1.38). Genes: argC (SAMN05216555_108165, A0A1G8S5E5)
  N-acetyl-L-glutamate 5-semialdehyde + phosphate + NADP(+) = N-acetyl-L-glutamyl 5-phosphate + NADPH + H(+) [RHEA:21588]
Step 4 of 4: acetylornithine transaminase (EC 2.6.1.11). Genes: argD (SAMN05216555_108168, A0A1G8S5Z5)
  N(2)-acetyl-L-ornithine + 2-oxoglutarate = N-acetyl-L-glutamate 5-semialdehyde + L-glutamate [RHEA:18049]

Sub-pathway: carbamoyl phosphate from bicarbonate
Step 1 of 1: carbamoyl-phosphate synthase (glutamine-hydrolyzing) (EC 6.3.5.5). Genes: carA (SAMN05216555_12311, A0A1G8YAC0)
  hydrogencarbonate + L-glutamine + 2 ATP + H2O = carbamoyl phosphate + L-glutamate + 2 ADP + phosphate + 2 H(+) [RHEA:18633]
  L-glutamine + H2O = L-glutamate + NH4(+) [RHEA:15889]
Step 1 of 1: carbamoyl-phosphate synthase (glutamine-hydrolyzing) (EC 6.3.5.5); carbamoyl-phosphate synthase (ammonia) (EC 6.3.4.16). Genes: carB (SAMN05216555_12312, A0A1G8YAE9)
  hydrogencarbonate + L-glutamine + 2 ATP + H2O = carbamoyl phosphate + L-glutamate + 2 ADP + phosphate + 2 H(+) [RHEA:18633]
  hydrogencarbonate + NH4(+) + 2 ATP = carbamoyl phosphate + 2 ADP + phosphate + 2 H(+) [RHEA:18029]

Sub-pathway: L-arginine from L-ornithine and carbamoyl phosphate
Step 2 of 3: argininosuccinate synthase (EC 6.3.4.5). Genes: argG (SAMN05216555_108171, A0A1G8S684)
  L-citrulline + L-aspartate + ATP = 2-(N(omega)-L-arginino)succinate + AMP + diphosphate + H(+) [RHEA:10932]
Step 3 of 3: argininosuccinate lyase (EC 4.3.2.1). Genes: argH (SAMN05216555_108172, A0A1G8S6J1)
  2-(N(omega)-L-arginino)succinate = fumarate + L-arginine [RHEA:24020]

Not placed at a step:
Other members. Genes: argR (SAMN05216555_108170, A0A1G8S694)
